# Multi-process regulation > circadian clock system > morning element regulation > activation factor (LWD)

Organism: Cucumis sativus L.
Source: MapMan bin assignment (PLAZA 5.0)

Genes assigned to this bin (1):
- CsaV3_3G020120

Identifier: 27.1.5.1
Parent bin: Multi-process regulation > circadian clock system > morning element regulation
